Organism: Falsirhodobacter algicola PG104, genome GCF_018279165.1 (Alphaproteobacteria); 9 of 11 orthologous groups of one pathway present.

- Gdh, Glucose 1-dehydrogenase (COG1063; EC 1.1.1.47): GR316_RS02645 (WP_249218800.1, 322 aa), GR316_RS08115 (WP_211783452.1, 347 aa)
- Gld, Glucose 1-dehydrogenase (COG2303; EC 1.1.5.9): GR316_RS10780 (WP_211783917.1, 550 aa), GR316_RS11575 (WP_211785295.1, 590 aa)
- Gnl, Gluconolactonase (COG3386; EC 3.1.1.17): GR316_RS08235 (WP_211783473.1, 308 aa), GR316_RS12500 (WP_249218871.1, 288 aa), GR316_RS12930 (WP_211785534.1, 286 aa)
- GntK, Gluconate kinase (COG3265; EC 2.7.1.12): GR316_RS10560 (WP_211783877.1, 166 aa)
- GntF, Gluconate kinase (COG1070; EC 2.7.1.12): GR316_RS07140 (WP_211783278.1, 480 aa)
- Gad, Gluconate dehydratase (COG4948; EC 4.2.1.39): GR316_RS06335 (WP_211783126.1, 320 aa), GR316_RS08240 (WP_211783474.1, 391 aa), GR316_RS12450 (WP_211785449.1, 382 aa), GR316_RS12775 (WP_211785397.1, 407 aa)
- CutA, Glyceraldehyde dehydrogenase large chain (COG1529; EC 1.2.99.8): GR316_RS05235 (WP_211784967.1, 725 aa), GR316_RS11060 (WP_211783964.1, 1123 aa)
- CutB, Glyceraldehyde dehydrogenase medium chain (COG1319; EC 1.2.99.8): GR316_RS05230 (WP_211784966.1, 323 aa)
- CutC, Glyceraldehyde dehydrogenase small chain (COG2080; EC 1.2.99.8): GR316_RS05225 (WP_211784965.1, 173 aa), GR316_RS13815 (WP_313796561.1, 162 aa)
Not found in this genome: GckA (COG2379), GarK (COG1929)

Pathway or system: Non-phosphorylated Entner-Doudoroff pathway.
